Pathway: Pyruvate metabolism - Pseudalgibacter alginicilyticus
KEGG pathway ahz00620
Organism: Pseudalgibacter alginicilyticus (Prokaryotes > Bacteria > Bacteroidota > Pseudalgibacter)
Derived from the reference map by orthology, which does not show that the pathway is active here.
Class: Metabolism > Carbohydrate metabolism

Pyruvate oxidation, pyruvate => acetyl-CoA (module M00307, complete in this genome):
Step 1: Pyruvate + Thiamin diphosphate => 2-(alpha-Hydroxyethyl)thiamine diphosphate. Pyruvate + Thiamin diphosphate <=> 2-(alpha-Hydroxyethyl)thiamine diphosphate + CO2 (R00014, EC 1.2.4.1). Catalysed by pyruvate dehydrogenase E1 component subunit alpha: APS56_06735; pyruvate dehydrogenase E1 component subunit beta: APS56_08805.
Step 2: 2-(alpha-Hydroxyethyl)thiamine diphosphate + Enzyme N6-(lipoyl)lysine <=> [Dihydrolipoyllysine-residue acetyltransferase] S-acetyldihydrolipoyllysine + Thiamin diphosphate (R03270, EC 1.2.4.1). Catalysed by pyruvate dehydrogenase E1 component subunit alpha: APS56_06735; pyruvate dehydrogenase E1 component subunit beta: APS56_08805.
Step 3: [Dihydrolipoyllysine-residue acetyltransferase] S-acetyldihydrolipoyllysine <=> Acetyl-CoA + Enzyme N6-(dihydrolipoyl)lysine. Acetyl-CoA + Enzyme N6-(dihydrolipoyl)lysine <=> CoA + [Dihydrolipoyllysine-residue acetyltransferase] S-acetyldihydrolipoyllysine (R02569, EC 2.3.1.12). Catalysed by pyruvate dehydrogenase E2 component (dihydrolipoyllysine-residue acetyltransferase): APS56_06730.
* Alternative to steps 1-3: Pyruvate => Acetyl-CoA. Pyruvate + CoA + NAD+ <=> Acetyl-CoA + CO2 + NADH + H+ (R00209, EC 1.2.1.104). Catalysed by pyruvate dehydrogenase E1 component subunit alpha: APS56_06735; pyruvate dehydrogenase E1 component subunit beta: APS56_08805; dihydrolipoyl dehydrogenase: APS56_00815, APS56_03295; pyruvate dehydrogenase E2 component (dihydrolipoyllysine-residue acetyltransferase): APS56_06730. Alternatively: 2 Reduced ferredoxin + Acetyl-CoA + CO2 + 2 H+ <=> 2 Oxidized ferredoxin + Pyruvate + CoA (R01196, EC 1.2.7.1). Catalysed by pyruvate-ferredoxin/flavodoxin oxidoreductase: APS56_12455. Alternatively: Pyruvate + CoA + Oxidized flavodoxin <=> Acetyl-CoA + CO2 + Reduced flavodoxin (R10866, EC 1.2.8.1). Catalysed by pyruvate-ferredoxin/flavodoxin oxidoreductase: APS56_12455.
Step 4: Enzyme N6-(dihydrolipoyl)lysine <=> Enzyme N6-(lipoyl)lysine. Enzyme N6-(dihydrolipoyl)lysine + NAD+ <=> Enzyme N6-(lipoyl)lysine + NADH + H+ (R07618, EC 1.8.1.4). Catalysed by dihydrolipoyl dehydrogenase: APS56_00815, APS56_03295.

Phosphate acetyltransferase-acetate kinase pathway, acetyl-CoA => acetate (module M00579, complete in this genome):
Step 1: Acetyl-CoA <=> Acetyl phosphate. Acetyl-CoA + Orthophosphate <=> CoA + Acetyl phosphate (R00230, EC 2.3.1.8). Catalysed by phosphate acetyltransferase: APS56_07335.
Step 2: Acetyl phosphate <=> Acetate. ATP + Acetate <=> ADP + Acetyl phosphate (R00315, EC 2.7.2.1). Catalysed by acetate kinase: APS56_07340.

CAM (Crassulacean acid metabolism), dark (module M00168, complete in this genome):
Step 1: Phosphoenolpyruvate + CO2 => Oxaloacetate. Orthophosphate + Oxaloacetate <=> H2O + Phosphoenolpyruvate + CO2 (R00345, EC 4.1.1.31). Catalysed by phosphoenolpyruvate carboxylase: APS56_09465.
Step 2: Oxaloacetate <=> (S)-Malate. (S)-Malate + NAD+ <=> Oxaloacetate + NADH + H+ (R00342, EC 1.1.1.37). Catalysed by malate dehydrogenase: APS56_13830.

Further reactions:
* (S)-Malate <=> Pyruvate + CO2. (S)-Malate + NADP+ <=> Pyruvate + CO2 + NADPH + H+ (R00216, EC 1.1.1.40). Catalysed by malate dehydrogenase (oxaloacetate-decarboxylating)(NADP+): APS56_12975.
* Phosphoenolpyruvate => Pyruvate. ATP + Pyruvate <=> ADP + Phosphoenolpyruvate (R00200, EC 2.7.1.40). Catalysed by pyruvate kinase: APS56_11435.
* Acetyl-CoA + Formate <=> Pyruvate. Acetyl-CoA + Formate <=> CoA + Pyruvate (R00212, EC 2.3.1.54). Catalysed by formate C-acetyltransferase: APS56_07775.
* Acetate <=> Acetyl adenylate. ATP + Acetate <=> Diphosphate + Acetyl adenylate (R00316, EC 6.2.1.1). Catalysed by acetyl-CoA synthetase: APS56_03380.
* Acetyl adenylate <=> Acetyl-CoA. Acetyl adenylate + CoA <=> AMP + Acetyl-CoA (R00236, EC 6.2.1.1). Catalysed by acetyl-CoA synthetase: APS56_03380.
* Acetyl-CoA => Acetoacetyl-CoA. 2 Acetyl-CoA <=> CoA + Acetoacetyl-CoA (R00238, EC 2.3.1.9). Catalysed by acetyl-CoA C-acetyltransferase: APS56_03250.
* Pyruvate => Oxaloacetate. ATP + Pyruvate + HCO3- <=> ADP + Orthophosphate + Oxaloacetate (R00344, EC 6.4.1.1). Catalysed by pyruvate carboxylase: APS56_07990.
* Acetyl-CoA => Malonyl-CoA. ATP + Acetyl-CoA + HCO3- <=> ADP + Orthophosphate + Malonyl-CoA (R00742, EC 6.4.1.2). Catalysed by acetyl-CoA carboxylase, biotin carboxylase subunit: APS56_11195; acetyl-CoA carboxylase carboxyl transferase subunit alpha: APS56_04025; acetyl-CoA carboxylase carboxyl transferase subunit beta: APS56_14315; acetyl-CoA carboxylase biotin carboxyl carrier protein: APS56_11190.
* Oxaloacetate <=> Phosphoenolpyruvate. ATP + Oxaloacetate <=> ADP + Phosphoenolpyruvate + CO2 (R00341, EC 4.1.1.49). Catalysed by phosphoenolpyruvate carboxykinase (ATP): APS56_03140.
* Phosphoenolpyruvate => Pyruvate. Nucleoside triphosphate + Pyruvate <=> NDP + Phosphoenolpyruvate (R02320, EC 2.7.1.40). Catalysed by pyruvate kinase: APS56_11435.
* Oxaloacetate <=> Phosphoenolpyruvate. Diphosphate + Oxaloacetate <=> Orthophosphate + Phosphoenolpyruvate + CO2 (R00346, EC 4.1.1.38). Catalysed by phosphoenolpyruvate carboxykinase (diphosphate): APS56_12520.
* Oxaloacetate => Pyruvate. Oxaloacetate + 2 Sodium cation <=> Pyruvate + CO2 + 2 Sodium cation (R12212, EC 7.2.4.2). Catalysed by carboxybiotin decarboxylase: APS56_08045.
* (S)-Malate <=> Fumarate. (S)-Malate <=> Fumarate + H2O (R01082, EC 4.2.1.2). Catalysed by fumarate hydratase, class II: fumC (APS56_16135).
* Acetaldehyde <=> Acetate. Acetaldehyde + NAD+ + H2O <=> Acetate + NADH + H+ (R00710, EC 1.2.1.3). Catalysed by aldehyde dehydrogenase (NAD+): APS56_15400.
* Methylglyoxal => Pyruvate. Methylglyoxal + NAD+ + H2O <=> Pyruvate + NADH + H+ (R00203, EC 1.2.1.22). Catalysed by lactaldehyde dehydrogenase / glycolaldehyde dehydrogenase: APS56_15045.
* (S)-Lactaldehyde => (S)-Lactate. (S)-Lactaldehyde + NAD+ + H2O <=> (S)-Lactate + NADH + H+ (R01446, EC 1.2.1.22). Catalysed by lactaldehyde dehydrogenase / glycolaldehyde dehydrogenase: APS56_15045.

Modules complete in this genome:
* Phosphate acetyltransferase-acetate kinase pathway, acetyl-CoA => acetate (M00579)
* CAM (Crassulacean acid metabolism), dark (M00168)
* Pyruvate oxidation, pyruvate => acetyl-CoA (M00307)
